L-lysine biosynthesis via DAP pathway in Enterococcus hirae ATCC 9790

Class: Amino-acid biosynthesis. Proteins placed by automatic annotation (unreviewed entries).

Sub-pathway: (S)-tetrahydrodipicolinate from L-aspartate
Step 1 of 4: aspartate kinase (EC 2.7.2.4). Genes: EHR_03080 (I6RYZ6)
  L-aspartate + ATP = 4-phospho-L-aspartate + ADP [RHEA:23776]
Step 2 of 4: aspartate-semialdehyde dehydrogenase (EC 1.2.1.11). Genes: asd (EHR_03085, I6T4M5)
  L-aspartate 4-semialdehyde + phosphate + NADP(+) = 4-phospho-L-aspartate + NADPH + H(+) [RHEA:24284]
Step 3 of 4: 4-hydroxy-tetrahydrodipicolinate synthase (EC 4.3.3.7). Genes: dapA (EHR_03105, I6RZ02)
  L-aspartate 4-semialdehyde + pyruvate = (2S,4S)-4-hydroxy-2,3,4,5-tetrahydrodipicolinate + H2O + H(+) [RHEA:34171]

Sub-pathway: LL-2,6-diaminopimelate from (S)-tetrahydrodipicolinate (succinylase route)
Step 3 of 3: succinyl-diaminopimelate desuccinylase (EC 3.5.1.18). Genes: EHR_08425 (I6S1R9)
  N-succinyl-(2S,6S)-2,6-diaminopimelate + H2O = (2S,6S)-2,6-diaminopimelate + succinate [RHEA:22608]

Sub-pathway: DL-2,6-diaminopimelate from LL-2,6-diaminopimelate
Step 1 of 1: diaminopimelate epimerase (EC 5.1.1.7). Genes: dapF (EHR_03110, I6T4N1)
  (2S,6S)-2,6-diaminopimelate = meso-2,6-diaminopimelate [RHEA:15393]

Sub-pathway: L-lysine from DL-2,6-diaminopimelate
Step 1 of 1: diaminopimelate decarboxylase (EC 4.1.1.20). Genes: lysA (EHR_03115, I6SW20)
  meso-2,6-diaminopimelate + H(+) = L-lysine + CO2 [RHEA:15101]
